Pathway: Galactose metabolism - Marivirga arenosa
KEGG pathway marp00052
Organism: Marivirga arenosa (Prokaryotes > Bacteria > Bacteroidota > Marivirga)
Derived from the reference map by orthology, which does not show that the pathway is active here.
Only part of this genome's gene assignments is listed here.
Class: Metabolism > Carbohydrate metabolism

[Reactions]
- UDP-alpha-D-galactose <=> UDP-glucose. UDP-glucose <=> UDP-alpha-D-galactose (R00291, EC 5.1.3.2). Catalysed by UDP-glucose 4-epimerase: galE (QYS47_19195).
- D-Tagatose 6-phosphate <=> D-Tagatose 1,6-bisphosphate. D-Tagatose 6-phosphate + ATP <=> D-Tagatose 1,6-bisphosphate + ADP (R03236, EC 2.7.1.11). Catalysed by 6-phosphofructokinase 1: pfkA (QYS47_01925), pfkA (QYS47_07800).
- D-Tagatose 6-phosphate <=> D-Tagatose 1,6-bisphosphate. CTP + D-Tagatose 6-phosphate <=> CDP + D-Tagatose 1,6-bisphosphate (R03237, EC 2.7.1.11). Catalysed by 6-phosphofructokinase 1: pfkA.
- D-Tagatose 6-phosphate <=> D-Tagatose 1,6-bisphosphate. UTP + D-Tagatose 6-phosphate <=> UDP + D-Tagatose 1,6-bisphosphate (R03238, EC 2.7.1.11). Catalysed by 6-phosphofructokinase 1: pfkA.
- D-Tagatose 6-phosphate <=> D-Tagatose 1,6-bisphosphate. ITP + D-Tagatose 6-phosphate <=> IDP + D-Tagatose 1,6-bisphosphate (R03239, EC 2.7.1.11). Catalysed by 6-phosphofructokinase 1: pfkA.
- Sucrose => D-Glucose + D-Fructose. Sucrose + H2O <=> D-Fructose + D-Glucose (R00801, EC 3.2.1.20). Catalysed by alpha-glucosidase: QYS47_31560.
